MapMan bin: Cell wall organisation > sporopollenin
Species: Avicennia marina
Database: MapMan bin assignment (PLAZA 5.0)
Identifier: 21.8
Parent bin: Cell wall organisation
Child terms with annotated genes: Cell wall organisation > sporopollenin > biosynthesis (5); Cell wall organisation > sporopollenin > exine wall formation (4)

Cell wall organisation > sporopollenin > biosynthesis (5):
MSTRG.17146 MSTRG.7669 MSTRG.26073 MSTRG.9014 MSTRG.3352

Cell wall organisation > sporopollenin > exine wall formation (4):
MSTRG.18948, MSTRG.445, MSTRG.5600, MSTRG.8060
